Entner-Doudoroff pathway in Pradoshia D12

Genome GCF_008935075.1 (Bacilli); 1 of 1 orthologous groups present.

- Eda, 2-keto-3-deoxy-6-phosphogluconate aldolase (COG0800; EC 4.1.2.14): F7984_RS09715 (WP_066103666.1, 214 aa), F7984_RS16970 (WP_140461766.1, 215 aa)
  2-dehydro-3-deoxy-6-phospho-D-gluconate = D-glyceraldehyde 3-phosphate + pyruvate
